Clusters of the STRING functional association network
Organism: Streptomyces exfoliatus

Mostly uncharacterized, incl. Glycolipid metabolic process, and dUTP catabolic process: GCA_000725545_00994, GCA_000725545_00997, GCA_000725545_00998, GCA_000725545_00999, GCA_000725545_01000, GCA_000725545_01001, GCA_000725545_01002, GCA_000725545_01003, GCA_000725545_01004, GCA_000725545_01005, GCA_000725545_01006, GCA_000725545_01374, GCA_000725545_01375, GCA_000725545_01377, GCA_000725545_01379, GCA_000725545_01380, GCA_000725545_01381, GCA_000725545_06535
Mixed, incl. dUTP catabolic process, and Lysin motif: GCA_000725545_00994, GCA_000725545_00997, GCA_000725545_00998, GCA_000725545_01001, GCA_000725545_01002, GCA_000725545_01003, GCA_000725545_01004
Mixed, incl. Bacterial membrane protein YfhO, and GtrA-like protein: GCA_000725545_00999, GCA_000725545_01000, GCA_000725545_01379, GCA_000725545_01380, GCA_000725545_01381
Mostly uncharacterized, incl. Fatty acid desaturase, and Phosphoric diester hydrolase activity: GCA_000725545_00534, GCA_000725545_00535, GCA_000725545_00536, GCA_000725545_00538, GCA_000725545_00539, GCA_000725545_00910, GCA_000725545_01040, GCA_000725545_01041, GCA_000725545_01042, GCA_000725545_01963, GCA_000725545_03100, GCA_000725545_03101, GCA_000725545_03674, GCA_000725545_04018, GCA_000725545_04019, GCA_000725545_04083, GCA_000725545_04084, GCA_000725545_04399, GCA_000725545_04400, GCA_000725545_04401, GCA_000725545_05428, GCA_000725545_06351, GCA_000725545_06352, GCA_000725545_06353, GCA_000725545_06354, GCA_000725545_06355, GCA_000725545_06725, GCA_000725545_06726, GCA_000725545_07043
Mixed, incl. Fatty acid desaturase, and Lamin Tail Domain: GCA_000725545_00910, GCA_000725545_01040, GCA_000725545_01041, GCA_000725545_01042, GCA_000725545_03100, GCA_000725545_03101, GCA_000725545_04018, GCA_000725545_04019, GCA_000725545_04083, GCA_000725545_04084, GCA_000725545_04399, GCA_000725545_04400, GCA_000725545_04401, GCA_000725545_05428, GCA_000725545_07043
Mixed, incl. Fatty acid desaturase, and MerR HTH family regulatory protein: GCA_000725545_00910, GCA_000725545_01040, GCA_000725545_01041, GCA_000725545_01042, GCA_000725545_03100, GCA_000725545_03101, GCA_000725545_04018, GCA_000725545_04019, GCA_000725545_04083, GCA_000725545_04084
Fatty acid desaturase, and Toxin catabolic process: GCA_000725545_01040, GCA_000725545_01041, GCA_000725545_01042, GCA_000725545_03100, GCA_000725545_03101
Mixed, incl. Fatty acid desaturase, and MerR HTH family regulatory protein: GCA_000725545_00910, GCA_000725545_04018, GCA_000725545_04019, GCA_000725545_04083, GCA_000725545_04084
Mixed, incl. Lamin Tail Domain, and Steroid biosynthesis: GCA_000725545_04399, GCA_000725545_04400, GCA_000725545_04401, GCA_000725545_05428, GCA_000725545_07043
Mixed, incl. Small Multidrug Resistance protein, and Domain of unknown function (DUF4129): GCA_000725545_00534, GCA_000725545_00535, GCA_000725545_00536, GCA_000725545_06351, GCA_000725545_06352, GCA_000725545_06353, GCA_000725545_06354, GCA_000725545_06355, GCA_000725545_06725, GCA_000725545_06726
Mixed, incl. Domain of unknown function (DUF4129), and AAA domain (dynein-related subfamily): GCA_000725545_06351, GCA_000725545_06352, GCA_000725545_06353, GCA_000725545_06354, GCA_000725545_06355
Mixed, incl. Aminopeptidase activity, and Dinitrosyl-iron complex binding: GCA_000725545_00032, GCA_000725545_00033, GCA_000725545_00060, GCA_000725545_00061, GCA_000725545_00247, GCA_000725545_00248, GCA_000725545_00264, GCA_000725545_00438, GCA_000725545_00515, GCA_000725545_00794, GCA_000725545_00833, GCA_000725545_00976, GCA_000725545_00977, GCA_000725545_00978, GCA_000725545_00980, GCA_000725545_00981, GCA_000725545_00982, GCA_000725545_00987, GCA_000725545_00988, GCA_000725545_00989, GCA_000725545_00990, GCA_000725545_00991, GCA_000725545_01422, GCA_000725545_01434, GCA_000725545_01513, GCA_000725545_01514, GCA_000725545_01515, GCA_000725545_01519, GCA_000725545_01536, GCA_000725545_01616, GCA_000725545_01700, GCA_000725545_01703, GCA_000725545_02094, GCA_000725545_02151, GCA_000725545_02154, GCA_000725545_02155, GCA_000725545_02298, GCA_000725545_02299, GCA_000725545_03462, GCA_000725545_03507, GCA_000725545_03965, GCA_000725545_04450, GCA_000725545_04451, GCA_000725545_04454, GCA_000725545_04455, GCA_000725545_04510, GCA_000725545_04584, GCA_000725545_04789, GCA_000725545_04908, GCA_000725545_04970, GCA_000725545_05030, GCA_000725545_05400, GCA_000725545_05748, GCA_000725545_05868, GCA_000725545_05911, GCA_000725545_06190, GCA_000725545_06716
Mixed, incl. Aminopeptidase, and Dinitrosyl-iron complex binding: GCA_000725545_00032, GCA_000725545_00033, GCA_000725545_00060, GCA_000725545_00061, GCA_000725545_00247, GCA_000725545_00248, GCA_000725545_00264, GCA_000725545_00438, GCA_000725545_00515, GCA_000725545_00794, GCA_000725545_00833, GCA_000725545_00987, GCA_000725545_00988, GCA_000725545_00989, GCA_000725545_00990, GCA_000725545_00991, GCA_000725545_01422, GCA_000725545_01434, GCA_000725545_01513, GCA_000725545_01514, GCA_000725545_01515, GCA_000725545_01519, GCA_000725545_01536, GCA_000725545_01616, GCA_000725545_01700, GCA_000725545_01703, GCA_000725545_02094, GCA_000725545_02151, GCA_000725545_02154, GCA_000725545_02155, GCA_000725545_02298, GCA_000725545_02299, GCA_000725545_03462, GCA_000725545_03965, GCA_000725545_04450, GCA_000725545_04451, GCA_000725545_04454, GCA_000725545_04455, GCA_000725545_04510, GCA_000725545_04584, GCA_000725545_04789, GCA_000725545_04908, GCA_000725545_04970, GCA_000725545_05030, GCA_000725545_05400, GCA_000725545_05748, GCA_000725545_05868, GCA_000725545_05911, GCA_000725545_06190, GCA_000725545_06716
Mixed, incl. Aminopeptidase, and Dinitrosyl-iron complex binding: GCA_000725545_00060, GCA_000725545_00061, GCA_000725545_00247, GCA_000725545_00248, GCA_000725545_00264, GCA_000725545_00438, GCA_000725545_00515, GCA_000725545_00794, GCA_000725545_00987, GCA_000725545_00988, GCA_000725545_00989, GCA_000725545_00990, GCA_000725545_00991, GCA_000725545_01422, GCA_000725545_01434, GCA_000725545_01513, GCA_000725545_01514, GCA_000725545_01515, GCA_000725545_01519, GCA_000725545_01536, GCA_000725545_01616, GCA_000725545_01700, GCA_000725545_01703, GCA_000725545_02151, GCA_000725545_02154, GCA_000725545_02155, GCA_000725545_03462, GCA_000725545_03965, GCA_000725545_04450, GCA_000725545_04451, GCA_000725545_04454, GCA_000725545_04455, GCA_000725545_04510, GCA_000725545_04584, GCA_000725545_04789, GCA_000725545_04908, GCA_000725545_04970, GCA_000725545_05030, GCA_000725545_05400, GCA_000725545_05748, GCA_000725545_05911, GCA_000725545_06716
Mixed, incl. Aminopeptidase, and Dinitrosyl-iron complex binding: GCA_000725545_00060, GCA_000725545_00061, GCA_000725545_00247, GCA_000725545_00248, GCA_000725545_00264, GCA_000725545_00438, GCA_000725545_00515, GCA_000725545_00794, GCA_000725545_00987, GCA_000725545_00988, GCA_000725545_00989, GCA_000725545_00990, GCA_000725545_00991, GCA_000725545_01422, GCA_000725545_01434, GCA_000725545_01536, GCA_000725545_01616, GCA_000725545_01700, GCA_000725545_01703, GCA_000725545_02151, GCA_000725545_02154, GCA_000725545_02155, GCA_000725545_03462, GCA_000725545_03965, GCA_000725545_04450, GCA_000725545_04451, GCA_000725545_04454, GCA_000725545_04455, GCA_000725545_04584, GCA_000725545_04789, GCA_000725545_04908, GCA_000725545_04970, GCA_000725545_05030, GCA_000725545_05400, GCA_000725545_05748, GCA_000725545_05911, GCA_000725545_06716
Mixed, incl. Aminopeptidase, and Dinitrosyl-iron complex binding: GCA_000725545_00060, GCA_000725545_00061, GCA_000725545_00247, GCA_000725545_00248, GCA_000725545_00264, GCA_000725545_00438, GCA_000725545_00515, GCA_000725545_00794, GCA_000725545_01422, GCA_000725545_01434, GCA_000725545_01536, GCA_000725545_01616, GCA_000725545_01700, GCA_000725545_01703, GCA_000725545_02151, GCA_000725545_02154, GCA_000725545_02155, GCA_000725545_03462, GCA_000725545_03965, GCA_000725545_04450, GCA_000725545_04451, GCA_000725545_04454, GCA_000725545_04455, GCA_000725545_04584, GCA_000725545_04789, GCA_000725545_04908, GCA_000725545_04970, GCA_000725545_05030, GCA_000725545_05400, GCA_000725545_05748, GCA_000725545_05911, GCA_000725545_06716
Mixed, incl. Lycopene cyclase protein, and Dihydrodipicolinate reductase, C-terminus: GCA_000725545_01680, GCA_000725545_02370, GCA_000725545_02371, GCA_000725545_02372, GCA_000725545_02373, GCA_000725545_02375, GCA_000725545_02376, GCA_000725545_02377, GCA_000725545_02378, GCA_000725545_02379
Mixed, incl. Dinitrosyl-iron complex binding, and Aminopeptidase: GCA_000725545_00247, GCA_000725545_00248, GCA_000725545_00264, GCA_000725545_00438, GCA_000725545_00794, GCA_000725545_01422, GCA_000725545_01434, GCA_000725545_01616, GCA_000725545_01700, GCA_000725545_01703, GCA_000725545_03462, GCA_000725545_03965, GCA_000725545_04450, GCA_000725545_04451, GCA_000725545_04454, GCA_000725545_04455, GCA_000725545_04584, GCA_000725545_04789, GCA_000725545_04908, GCA_000725545_05400, GCA_000725545_05748, GCA_000725545_05911
Dinitrosyl-iron complex binding, and Aminopeptidase: GCA_000725545_00264, GCA_000725545_00438, GCA_000725545_00794, GCA_000725545_01422, GCA_000725545_01434, GCA_000725545_01616, GCA_000725545_01700, GCA_000725545_01703, GCA_000725545_03462, GCA_000725545_04584, GCA_000725545_04789, GCA_000725545_04908, GCA_000725545_05400, GCA_000725545_05748, GCA_000725545_05911
Mixed, incl. Dinitrosyl-iron complex binding, and Endodeoxyribonuclease activity: GCA_000725545_01700, GCA_000725545_01703, GCA_000725545_03462, GCA_000725545_04789, GCA_000725545_04908, GCA_000725545_05748
ERAP1-like C-terminal domain, and Metalloaminopeptidase activity: GCA_000725545_00264, GCA_000725545_00438, GCA_000725545_01422, GCA_000725545_01434, GCA_000725545_01616
Mixed, incl. Nitroreductase family, and Class II Aldolase and Adducin N-terminal domain: GCA_000725545_02373, GCA_000725545_02375, GCA_000725545_02377, GCA_000725545_02378, GCA_000725545_02379
Mixed, incl. Protein of unknown function (DUF3052), and Zincin-like metallopeptidase: GCA_000725545_00060, GCA_000725545_00061, GCA_000725545_00515, GCA_000725545_01536, GCA_000725545_04970, GCA_000725545_05030, GCA_000725545_06716
Mixed, incl. Septum formation initiator, and Ppx/GppA phosphatase family: GCA_000725545_00987, GCA_000725545_00988, GCA_000725545_00989, GCA_000725545_00990, GCA_000725545_00991
Mixed, incl. Lsr2 , and Regulation of phosphorylation: GCA_000725545_01513, GCA_000725545_01514, GCA_000725545_01515, GCA_000725545_01519, GCA_000725545_04510
Mixed, incl. TAP-like protein, and GDSL-like Lipase/Acylhydrolase family: GCA_000725545_00032, GCA_000725545_00033, GCA_000725545_02094, GCA_000725545_02298, GCA_000725545_02299, GCA_000725545_05868
Bacterial protein of unknown function (DUF881), and Helix_turn_helix, mercury resistance: GCA_000725545_00976, GCA_000725545_00977, GCA_000725545_00980, GCA_000725545_00981, GCA_000725545_00982
Mixed, incl. WYL domain, and Protein pupylation: GCA_000725545_02109, GCA_000725545_02110, GCA_000725545_02111, GCA_000725545_02113, GCA_000725545_04086, GCA_000725545_04090, GCA_000725545_04091, GCA_000725545_04092, GCA_000725545_04093, GCA_000725545_04096, GCA_000725545_04097, GCA_000725545_04098
WYL domain, and Protein pupylation: GCA_000725545_04090, GCA_000725545_04091, GCA_000725545_04092, GCA_000725545_04093, GCA_000725545_04096
Mixed, incl. Bacterial PH domain, and RNA polymerase core enzyme binding: GCA_000725545_00498, GCA_000725545_00499, GCA_000725545_00500, GCA_000725545_00502, GCA_000725545_00503, GCA_000725545_00504, GCA_000725545_00505, GCA_000725545_00510, GCA_000725545_00512, GCA_000725545_00513
Mixed, incl. LPPG:FO 2-phospho-L-lactate transferase activity, and Regulation of catabolic process: GCA_000725545_00499, GCA_000725545_00500, GCA_000725545_00502, GCA_000725545_00503, GCA_000725545_00504
Mixed, incl. Potassium ion transport, and Amino acid permease: GCA_000725545_01132, GCA_000725545_01133, GCA_000725545_02156, GCA_000725545_02157, GCA_000725545_02159, GCA_000725545_02161, GCA_000725545_02162, GCA_000725545_02163, GCA_000725545_02164, GCA_000725545_02165, GCA_000725545_02166, GCA_000725545_02167, GCA_000725545_02168, GCA_000725545_03667, GCA_000725545_03668, GCA_000725545_03669, GCA_000725545_03670, GCA_000725545_06167
Mixed, incl. P-type ion transporter activity, and Universal stress protein family: GCA_000725545_02156, GCA_000725545_02157, GCA_000725545_02159, GCA_000725545_02161, GCA_000725545_02162, GCA_000725545_02163, GCA_000725545_02164, GCA_000725545_03667, GCA_000725545_03668, GCA_000725545_03669, GCA_000725545_03670
P-type ion transporter activity, and Universal stress protein family: GCA_000725545_02161, GCA_000725545_02162, GCA_000725545_03668, GCA_000725545_03669, GCA_000725545_03670
Mixed, incl. Thioesterase superfamily, and DNA helicase activity: GCA_000725545_02156, GCA_000725545_02157, GCA_000725545_02159, GCA_000725545_02163, GCA_000725545_02164
Mixed, incl. TrkA-N domain, and Amino acid permease: GCA_000725545_01132, GCA_000725545_01133, GCA_000725545_02165, GCA_000725545_02166, GCA_000725545_02167, GCA_000725545_02168, GCA_000725545_06167
Mixed, incl. Sortase domain, and Cation efflux family: GCA_000725545_01749, GCA_000725545_01750, GCA_000725545_01751, GCA_000725545_01752, GCA_000725545_01754, GCA_000725545_01755, GCA_000725545_02148, GCA_000725545_02645, GCA_000725545_02901, GCA_000725545_03617, GCA_000725545_03618, GCA_000725545_03619, GCA_000725545_03620, GCA_000725545_03621, GCA_000725545_05152, GCA_000725545_05733, GCA_000725545_05734, GCA_000725545_06389
Mixed, incl. Sortase domain, and Bacterial protein of unknown function (DUF881): GCA_000725545_01749, GCA_000725545_01750, GCA_000725545_01751, GCA_000725545_01752, GCA_000725545_01754, GCA_000725545_01755, GCA_000725545_02148, GCA_000725545_02645, GCA_000725545_02901, GCA_000725545_05152, GCA_000725545_05733, GCA_000725545_05734, GCA_000725545_06389
Sortase domain, and Bacterial protein of unknown function (DUF881): GCA_000725545_01749, GCA_000725545_01750, GCA_000725545_01751, GCA_000725545_01752, GCA_000725545_01754, GCA_000725545_01755
Mixed, incl. Cation efflux family, and Thioesterase-like superfamily: GCA_000725545_03617, GCA_000725545_03618, GCA_000725545_03619, GCA_000725545_03620, GCA_000725545_03621
